Organism: Dendrothele bispora CBS 962.96. Proteins placed by automatic annotation (unreviewed entries).

Member: very-long-chain (3R)-3-hydroxyacyl-CoA dehydratase (EC 4.2.1.134). Genes: K435DRAFT_839517 (A0A4S8M026)
  a very-long-chain (3R)-3-hydroxyacyl-CoA = a very-long-chain (2E)-enoyl-CoA + H2O [RHEA:45812]
Member: very-long-chain 3-oxoacyl-CoA reductase (EC 1.1.1.330). Genes: K435DRAFT_729289 (A0A4S8LKF8)
  a very-long-chain (3R)-3-hydroxyacyl-CoA + NADP(+) = a very-long-chain 3-oxoacyl-CoA + NADPH + H(+) [RHEA:48680]

Pathway: fatty acid biosynthesis (lipid metabolism) in Dendrothele bispora CBS 962.96.
